Fructose and mannose metabolism - Daphnia pulicaria
KEGG pathway dpz00051
Organism: Daphnia pulicaria (Eukaryotes > Animals > other Arthropods > Crustaceans)
Projected from a reference pathway through KEGG orthologs, so not all of it need apply to this organism.
Class: Metabolism > Carbohydrate metabolism

## GDP-Man biosynthesis, Man => GDP-Man (module M01015, complete in this genome)
1) D-Mannose => D-Mannose 6-phosphate. ATP + D-Mannose <=> ADP + D-Mannose 6-phosphate (R01326, EC 2.7.1.1). Catalysed by hexokinase: 124349685, Hex-A (124352600).
2) D-Mannose 6-phosphate <=> D-Mannose 1-phosphate (R01818, EC 5.4.2.8). Catalysed by phosphomannomutase: Pmm2 (124349946).
3) D-Mannose 1-phosphate => GDP-mannose. GTP + D-Mannose 1-phosphate <=> Diphosphate + GDP-mannose (R00885, EC 2.7.7.13). Catalysed by mannose-1-phosphate guanylyltransferase: Gmppb (124344191), Gmppa (124329127).

## GDP-L-Fuc biosynthesis, GDP-Man => GDP-L-Fuc (module M01016, complete in this genome)
1) GDP-mannose => GDP-4-dehydro-6-deoxy-D-mannose. GDP-mannose <=> GDP-4-dehydro-6-deoxy-D-mannose + H2O (R00888, EC 4.2.1.47). Catalysed by GDPmannose 4,6-dehydratase: Gmd (124338037).
2) GDP-4-dehydro-6-deoxy-D-mannose => GDP-L-fucose. GDP-L-fucose + NADP+ <=> GDP-4-dehydro-6-deoxy-D-mannose + NADPH + H+ (R05692, EC 1.1.1.271). Catalysed by GDP-L-fucose synthase: Gmer (124336255).

## Further reactions
* D-Fructose 6-phosphate <=> D-Mannose 6-phosphate. D-Mannose 6-phosphate <=> D-Fructose 6-phosphate (R00772, EC 5.3.1.8). Catalysed by mannose-6-phosphate isomerase: Mpi (124312121).
* D-Fructose => D-Fructose 6-phosphate. ATP + D-Fructose <=> ADP + D-Fructose 6-phosphate (R00760, EC 2.7.1.1). Catalysed by hexokinase: 124349685, Hex-A.
* D-Fructose 6-phosphate => D-Fructose 1,6-bisphosphate. ATP + D-Fructose 6-phosphate <=> ADP + D-Fructose 1,6-bisphosphate (R00756, EC 2.7.1.11). Catalysed by 6-phosphofructokinase 1: Pfk (124348878).
* D-Fructose 1,6-bisphosphate => D-Fructose 6-phosphate. D-Fructose 1,6-bisphosphate + H2O <=> D-Fructose 6-phosphate + Orthophosphate (R00762, EC 3.1.3.11). Catalysed by fructose-1,6-bisphosphatase I: fbp (124329321).
* D-Fructose 1,6-bisphosphate <=> D-Glyceraldehyde 3-phosphate. D-Fructose 1,6-bisphosphate <=> Glycerone phosphate + D-Glyceraldehyde 3-phosphate (R01068, EC 4.1.2.13). Catalysed by fructose-bisphosphate aldolase, class I: Ald1 (124342757).
* D-Glyceraldehyde 3-phosphate <=> Glycerone phosphate (R01015, EC 5.3.1.1). Catalysed by triosephosphate isomerase (TIM): Tpi (124328417).
* beta-D-Fructose 2,6-bisphosphate => D-Fructose 6-phosphate. beta-D-Fructose 2,6-bisphosphate + H2O <=> D-Fructose 6-phosphate + Orthophosphate (R00763, EC 3.1.3.46). Catalysed by fructose-2,6-bisphosphatase: 124349027; 6-phosphofructo-2-kinase / fructose-2,6-biphosphatase 2: 124314693, 124348935.
* D-Fructose => D-Fructose 1-phosphate. ATP + D-Fructose <=> ADP + D-Fructose 1-phosphate (R00866, EC 2.7.1.3). Catalysed by ketohexokinase: 124328892.
* D-Fructose 1-phosphate <=> Glycerone phosphate + D-Glyceraldehyde (R02568, EC 4.1.2.13). Catalysed by fructose-bisphosphate aldolase, class I: Ald1.
* D-Glyceraldehyde => D-Glyceraldehyde 3-phosphate. ATP + D-Glyceraldehyde <=> ADP + D-Glyceraldehyde 3-phosphate (R01059, EC 2.7.1.28). Catalysed by triose/dihydroxyacetone kinase / FAD-AMP lyase (cyclizing): 124316203, 124316209.
* beta-D-Fructose 2,6-bisphosphate => beta-D-Fructose 6-phosphate. beta-D-Fructose 2,6-bisphosphate + H2O <=> beta-D-Fructose 6-phosphate + Orthophosphate (R02731, EC 3.1.3.46). Catalysed by fructose-2,6-bisphosphatase: 124349027.
* D-Sorbitol <=> D-Fructose. D-Sorbitol + NAD+ <=> D-Fructose + NADH + H+ (R00875, EC 1.1.1.14). Catalysed by L-iditol 2-dehydrogenase: 124336078, 124311697.
* D-Sorbitol <=> alpha-D-Glucose. D-Sorbitol + NADP+ <=> alpha-D-Glucose + NADPH + H+ (R01787, EC 1.1.1.21). Catalysed by aldehyde reductase: 124327230, 124349886, 124350695, 124350714, 124352603, 124312622.
* alpha-D-Glucose <=> D-Fructose (R00878, EC 5.3.1.5). Catalysed by xylose isomerase: 124315470.
* L-Fucose => L-Fucose 1-phosphate. ATP + L-Fucose <=> ADP + L-Fucose 1-phosphate (R03161, EC 2.7.1.52). Catalysed by fucokinase: 124342384.
* L-Fucose 1-phosphate <=> GDP-L-fucose. GTP + L-Fucose 1-phosphate <=> Diphosphate + GDP-L-fucose (R01951, EC 2.7.7.30). Catalysed by fucose-1-phosphate guanylyltransferase: 124344061.

## Compounds on the reference map, across all species
D-Fructose 6-phosphate; D-Fructose; GDP-mannose; Glycerone phosphate; D-Glyceraldehyde 3-phosphate; D-Mannose; (S)-Lactate; L-Sorbose; alpha-D-Glucose; D-Mannose 6-phosphate; GDP-L-fucose; D-Fructose 1,6-bisphosphate; Mannitol; (S)-Lactaldehyde; Mannan; L-Rhamnose; D-Glyceraldehyde; D-Mannose 1-phosphate; D-Mannitol 1-phosphate; beta-D-Fructose 2,6-bisphosphate; D-Sorbitol; L-Rhamnulose; GDP-D-mannuronate; L-Fucose; D-Fructose 1-phosphate; Sorbitol 6-phosphate; L-Fuculose 1-phosphate; L-Rhamnulose 1-phosphate; GDP-4-dehydro-6-deoxy-D-mannose; Fructan; D-Allose; L-Fuconate; L-Fuculose; (Alginate)n; L-Rhamnonate; L-Rhamnofuranose; 1,4-beta-D-Mannan; Sorbose 1-phosphate; D-Allose 6-phosphate; GDP-6-deoxy-D-talose; L-Fucose 1-phosphate; L-Rhamnono-1,4-lactone; GDP-6-deoxy-D-mannose; beta-D-Fructose 2-phosphate; 2-Dehydro-3-deoxy-L-fuconate; 2-Dehydro-3-deoxy-L-rhamnonate; (beta-D-Mannuronate)n; Oligouronide with 4-deoxy-alpha-L-erythro-hex-4-enopyranuronosyl group; ADP-mannose; 2-(alpha-D-Mannosyl)-3-phosphoglycerate; 2-O-(alpha-D-Mannosyl)-D-glycerate; L-Fucono-1,5-lactone; D-Allulose 6-phosphate; 2,4-Diketo-3-deoxy-L-fuconate; beta-L-Fucopyranose

## Modules complete in this genome
* GDP-L-Fuc biosynthesis, GDP-Man => GDP-L-Fuc (M01016)
* GDP-Man biosynthesis, Man => GDP-Man (M01015)
* GDP-Man biosynthesis, Fru-6P => GDP-Man (M01000)

## Related pathways
* Glycolysis / Gluconeogenesis; Galactose metabolism; Ascorbate and aldarate metabolism; N-Glycan biosynthesis; Amino sugar and nucleotide sugar metabolism; Pyruvate metabolism
